Nitrate reduction (denitrification) in Luteimonas viscosa

Class: Nitrogen metabolism. Proteins placed by automatic annotation (unreviewed entries).

Sub-pathway: dinitrogen from nitrate
Step 2 of 4: nitrite reductase (NO-forming) (EC 1.7.2.1). Genes: nirK (FZO89_01445, A0A5D4XK27)
  nitric oxide + Fe(III)-[cytochrome c] + H2O = Fe(II)-[cytochrome c] + nitrite + 2 H(+) [RHEA:15233]
